EMBL GEMs Loktanella fryxellensis DSM 16213: Murein Biosynthesis
Organism: Loktanella fryxellensis DSM 16213
11 reactions and 8 genes.
The model file names no subsystems; reactions are grouped by the subsystem or pathway that their identifiers have in BiGG, VMH, KEGG or MetaCyc, so a group may be only a fragment of its pathway.

1. Murein D,D-carboxypeptidase (murein5p3p) (periplasm), EC 3.4.16.4
   H2O + Two linked disacharide pentapeptide and tripeptide murein units (uncrosslinked, middle of chain) → D-Alanine + Two linked disacharide tetrapeptide and tripeptide murein units (uncrosslinked, middle of chain)  (periplasm)
   Genes: WP_089899115.1 or WP_089899709.1 or WP_089903890.1

2. Murein L,D-carboxypeptidase (murein4p3p) (periplasm), EC 3.4.17.13
   H2O + Two linked disacharide tetrapeptide and tripeptide murein units (uncrosslinked, middle of chain) → D-Alanine + Two linked disacharide tripeptide murein units (uncrosslinked, middle of chain)  (periplasm)

3. Murein polymerizing transglycosylase
   2 Undecaprenyl-diphospho-N-acetylmuramoyl-(N-acetylglucosamine)-L-ala-D-glu-meso-2,6-diaminopimeloyl-D-ala-D-ala [cytosol] → 2 H+ [cytosol] + 2 Undecaprenyl diphosphate [cytosol] + Two linked disacharide pentapeptide murein units (uncrosslinked, middle of chain) [periplasm]
   Genes: WP_089897877.1 or WP_089898204.1 or WP_089903211.1

4. Murein crosslinking transpeptidase 1A:(A2pm->D-ala) (periplasm)
   Two linked disacharide pentapeptide murein units (uncrosslinked, middle of chain) → D-Alanine + Two disacharide linked murein units, pentapeptide crosslinked tetrapeptide (A2pm->D-ala) (middle of chain)  (periplasm)
   Genes: WP_089899555.1 or WP_089903211.1

5. Murein D,D-carboxypeptidase (murein5px4p) (periplasm), EC 3.4.16.4
   H2O + Two disacharide linked murein units, pentapeptide crosslinked tetrapeptide (A2pm->D-ala) (middle of chain) → D-Alanine + Two disacharide linked murein units, tetrapeptide corsslinked tetrapeptide (A2pm->D-ala) (middle of chain)  (periplasm)
   Genes: WP_089899115.1 or WP_089899709.1 or WP_089903890.1

6. Murein crosslinking transpeptidase 1B:(A2pm->A2pm) (periplasm)
   Two linked disacharide pentapeptide murein units (uncrosslinked, middle of chain) → D-Alanyl-D-alanine + Two disacharide linked murein units, pentapeptide corsslinked tripeptide (A2pm->A2pm) (middle of chain)  (periplasm)
   Genes: WP_089899555.1 or WP_089903211.1

7. Murein D,D-carboxypeptidase (murein5p5p) (periplasm), EC 3.4.16.4
   H2O + Two linked disacharide pentapeptide murein units (uncrosslinked, middle of chain) → D-Alanine + Two linked disacharide pentapeptide and tetrapeptide murein units (uncrosslinked, middle of chain)  (periplasm)
   Genes: WP_089899115.1 or WP_089899709.1 or WP_089903890.1

8. Murein D,D-carboxypeptidase (murein5p4p) (periplasm), EC 3.4.16.4
   H2O + Two linked disacharide pentapeptide and tetrapeptide murein units (uncrosslinked, middle of chain) → D-Alanine + Two linked disacharide tetrapeptide murein units (uncrosslinked, middle of chain)  (periplasm)
   Genes: WP_089899115.1 or WP_089899709.1 or WP_089903890.1

9. Murein polymerizing transglycosylase 2 (three linked units)
   Undecaprenyl-diphospho-N-acetylmuramoyl-(N-acetylglucosamine)-L-ala-D-glu-meso-2,6-diaminopimeloyl-D-ala-D-ala [cytosol] + Two linked disacharide pentapeptide murein units (uncrosslinked, middle of chain) [periplasm] → H+ [cytosol] + Undecaprenyl diphosphate [cytosol] + Three linked disacharide pentapeptide murein units (uncrosslinked, middle of chain) [periplasm]
   Genes: WP_089902040.1 or WP_089903211.1

10. Murein crosslinking transpeptidase 1A:(A2pm->D-ala) (periplasm)
   Three linked disacharide pentapeptide murein units (uncrosslinked, middle of chain) → 2 D-Alanine + Three disacharide linked murein units (pentapeptide crosslinked tetrapeptide (A2pm->D-ala) tetrapeptide corsslinked tetrapeptide (A2pm->D-ala)) (middle of chain)  (periplasm)
   Genes: WP_089899555.1 or WP_089903211.1

11. Murein D,D-carboxypeptidase (murein5px4px4p) (periplasm), EC 3.4.16.4
   H2O + Three disacharide linked murein units (pentapeptide crosslinked tetrapeptide (A2pm->D-ala) tetrapeptide corsslinked tetrapeptide (A2pm->D-ala)) (middle of chain) → D-Alanine + Three disacharide linked murein units (tetrapeptide crosslinked tetrapeptide (A2pm->D-ala) & tetrapeptide corsslinked tetrapeptide (A2pm->D-ala)) (middle of chain)  (periplasm)
   Genes: WP_089899115.1 or WP_089899709.1 or WP_089903890.1

Genes: WP_089899555.1, WP_089903211.1, WP_089899115.1, WP_089899709.1, WP_089903890.1, WP_089897877.1, WP_089898204.1, WP_089902040.1